Organism: Chara braunii
Source: MapMan bin assignment (PLAZA 5.0)

Component (1):
CBR_g69645

Scaffolding component (1):
CBR_g4857

MapMan bin: DNA damage response > nucleotide excision repair (NER) > XPF-ERCC1 DNA repair endonuclease complex
Identifier: 14.6.4
Parent bin: DNA damage response > nucleotide excision repair (NER)
Child terms with annotated genes: DNA damage response > nucleotide excision repair (NER) > XPF-ERCC1 DNA repair endonuclease complex > endonuclease component XPF (1); DNA damage response > nucleotide excision repair (NER) > XPF-ERCC1 DNA repair endonuclease complex > scaffolding component ERCC1 (1)
